Organism: Solimonas aquatica. Proteins placed by automatic annotation (unreviewed entries).

Member: molybdopterin synthase (EC 2.8.1.12). Genes: SAMN04488038_113110 (A0A1H9KH00)
  2 [molybdopterin-synthase sulfur-carrier protein]-C-terminal-Gly-aminoethanethioate + cyclic pyranopterin phosphate + H2O = molybdopterin + 2 [molybdopterin-synthase sulfur-carrier protein]-C-terminal Gly-Gly + 2 H(+) [RHEA:26333]
Member: molybdopterin adenylyltransferase (EC 2.7.7.75). Genes: SAMN04488038_113109 (A0A1H9KHJ3)
  molybdopterin + ATP + H(+) = adenylyl-molybdopterin + diphosphate [RHEA:31331]
Member: molybdopterin molybdotransferase (EC 2.10.1.1). Genes: SAMN04488038_113108 (A0A1H9KHQ8)
  adenylyl-molybdopterin + molybdate = Mo-molybdopterin + AMP + H(+) [RHEA:35047]
Member: GTP 3',8-cyclase (EC 4.1.99.22). Genes: moaA (SAMN04488038_103302, A0A1H9D3X3)
  GTP + AH2 + S-adenosyl-L-methionine = (8S)-3',8-cyclo-7,8-dihydroguanosine 5'-triphosphate + 5'-deoxyadenosine + L-methionine + A + H(+) [RHEA:49576]
Other members. Genes: SAMN04488038_10624 (A0A1H9FL97)

Pathway: molybdopterin biosynthesis (cofactor biosynthesis) in Solimonas aquatica.
